A KEGG organism pathway
Organism: Methylobacterium durans (Prokaryotes > Bacteria > Alphaproteobacteria > Methylobacterium)
Genes are placed on KEGG's reference pathway by orthology. The organism may not use every step.

## Interactions and regulation (reference wiring, genes placed by orthology)
* Key: -> activation, -| inhibition, => induced expression, =| repressed expression, --- binding, -+- dissociation, ..> indirect effect, -/- lost interaction, ... state change.
* DK389_13805 [bjaI] is linked to DK389_13810 [bjaR1] via N-(4-Coumaroyl)-L-homoserine lactone
* DK389_13810 [bjaR1] => DK389_13805 [bjaI]
* DK389_24710 [crp] group (DK389_24710 [crp], DK389_05950 [crp], DK389_24575 [crp], DK389_07345 [crp], DK389_21905 [crp]) => DK389_14435 [zur]

## Genes
* DK389_26495: RNA-binding protein Hfq [K03666]
* trpE (DK389_16775): anthranilate synthase component I [K01657; EC 4.1.3.27]
* DK389_16765: aminodeoxychorismate/anthranilate synthase component II [K01658; EC 4.1.3.27]
* DK389_06975: glycosyl transferase [K18101; EC 2.4.1.-]
* DK389_17175: 3-deoxy-7-phosphoheptulonate synthase class II [K01626; EC 2.5.1.54]
* DK389_05970: DNA-binding response regulator [K07667]
* DK389_13805: hypothetical protein [K18096; EC 2.3.1.228, 2.3.1.229, 2.3.1.-]
* DK389_13810: LuxR family transcriptional regulator [K18098]
* DK389_22475: ABC transporter permease [K01999]
* DK389_07005: branched chain amino acid ABC transporter substrate-binding protein [K01999]
* DK389_29630: branched chain amino acid ABC transporter substrate-binding protein [K01999]
* DK389_14365: branched chain amino acid ABC transporter substrate-binding protein [K01999]
* DK389_07030: branched-chain amino acid ABC transporter permease LivH [K01997]
* DK389_14785: branched-chain amino acid ABC transporter permease [K01997]
* DK389_14780: ABC transporter [K01995]
* DK389_07025: branched-chain amino acid ABC transporter permease [K01998]
* DK389_07020: ABC transporter ATP-binding protein [K01995]
* DK389_07015: ABC transporter ATP-binding protein [K01996]
* DK389_24040: hypothetical protein [K20276]
* DK389_24055: hypothetical protein [K20276]
* DK389_16140: hypothetical protein [K20276]
* DK389_17460: long-chain fatty acid--CoA ligase [K01897; EC 6.2.1.3]
* DK389_02530: two-component system response regulator [K13815]
* DK389_24710: transcriptional regulator [K10914]
* DK389_05950: cyclic nucleotide-binding protein [K10914]
* DK389_24575: cyclic nucleotide-binding protein [K10914]
* DK389_07345: cyclic nucleotide-binding protein [K10914]
* DK389_21905: cyclic nucleotide-binding protein [K10914]
* DK389_14435: molybdate ABC transporter substrate-binding protein [K09823]
* ribD (DK389_04220): bifunctional diaminohydroxyphosphoribosylaminopyrimidine deaminase/5-amino-6-(5-phosphoribosylamino)uracil reductase RibD [K11752; EC 3.5.4.26, 1.1.1.193]
* DK389_26700: hypothetical protein [K09936]
* DK389_09010: hypothetical protein [K09936]
* DK389_14820: EamA-like transporter family protein [K09936]
* DK389_28385: hypothetical protein [K09936]
* DK389_21875: ABC transporter substrate-binding protein [K15580]
* DK389_21865: peptide ABC transporter permease [K15582]
* DK389_04980: peptide ABC transporter substrate-binding protein [K02035]
* DK389_04985: ABC transporter permease [K02033]
* DK389_04990: peptide ABC transporter permease [K02034]
* DK389_04970: ABC transporter ATP-binding protein [K02031]
* DK389_18485: membrane protein insertase YidC [K03217]
* secD (DK389_29295): protein translocase subunit SecD [K12257]
* DK389_31055: preprotein translocase subunit SecE [K03073]
* DK389_16790: preprotein translocase subunit SecG [K03075]
* DK389_30885: preprotein translocase subunit SecY [K03076]
* yajC (DK389_29300): preprotein translocase subunit YajC [K03210]
* DK389_09245: prepilin peptidase [K03070; EC 7.4.2.8]
* DK389_16210: hypothetical protein [K03070; EC 7.4.2.8]
* DK389_30750: signal recognition particle-docking protein FtsY [K03110]
* DK389_11250: protein-export chaperone SecB [K03071]
* DK389_00680: signal recognition particle protein [K03106; EC 3.6.5.4]

This pathway is Quorum sensing - Methylobacterium durans.
KEGG pathway mets02024
Class: Cellular Processes > Cellular community - prokaryotes
